7-cyano-7-deazaguanine biosynthesis in Chitinophaga ginsengisegetis

Class: Purine metabolism. Proteins placed by automatic annotation (unreviewed entries).

Member: 6-carboxytetrahydropterin synthase (EC 4.1.2.50). Genes: SAMN05660461_2173 (A0A1T5NM47)
  7,8-dihydroneopterin 3'-triphosphate + H2O = 6-carboxy-5,6,7,8-tetrahydropterin + triphosphate + acetaldehyde + 2 H(+) [RHEA:27966]
Member: 7-carboxy-7-deazaguanine synthase (EC 4.3.99.3). Genes: queE (SAMN05660461_2148, A0A1T5NLQ2)
  6-carboxy-5,6,7,8-tetrahydropterin + H(+) = 7-carboxy-7-carbaguanine + NH4(+) [RHEA:27974]
